Organism: Flexivirga oryzae. Proteins placed by automatic annotation (unreviewed entries).

Sub-pathway: L-threonine from L-aspartate
Step 1 of 5: aspartate kinase (EC 2.7.2.4). Genes: FHU39_003234 (A0A839NC51)
  L-aspartate + ATP = 4-phospho-L-aspartate + ADP [RHEA:23776]
Step 2 of 5: aspartate-semialdehyde dehydrogenase (EC 1.2.1.11). Genes: asd (FHU39_003233, A0A839NDG1)
  L-aspartate 4-semialdehyde + phosphate + NADP(+) = 4-phospho-L-aspartate + NADPH + H(+) [RHEA:24284]
Step 3 of 5: homoserine dehydrogenase (EC 1.1.1.3). Genes: FHU39_000229 (A0A839N4U7)
  L-homoserine + NAD(+) = L-aspartate 4-semialdehyde + NADH + H(+) [RHEA:15757]
  L-homoserine + NADP(+) = L-aspartate 4-semialdehyde + NADPH + H(+) [RHEA:15761]
Step 4 of 5: homoserine kinase (EC 2.7.1.39). Genes: thrB (FHU39_000231, A0A839MYK3)
  L-homoserine + ATP = O-phospho-L-homoserine + ADP + H(+) [RHEA:13985]
Step 5 of 5: threonine synthase (EC 4.2.3.1). Genes: FHU39_000230 (A0A839N3M4)
  O-phospho-L-homoserine + H2O = L-threonine + phosphate [RHEA:10840]

Pathway: L-threonine biosynthesis (amino-acid biosynthesis) in Flexivirga oryzae.
